Glycogen metabolism in Mionectes macconnelli

Class: Glycan biosynthesis. Proteins placed by automatic annotation (unreviewed entries).

Other members. Genes: Phkb (MIOMAC_R08120, A0A7K5JUL4), Phka2 (MIOMAC_R06891, A0A7K5K2Z8), Phka1_0 (MIOMAC_R05265, A0A7K5K6Z3), Phka1_1 (MIOMAC_R15262, A0A7K5KIA4)
